# Antifolate resistance - Mandrillus leucophaeus (drill)
KEGG pathway mleu01523
Organism: Mandrillus leucophaeus (drill) (Eukaryotes > Animals > Mammals > Primates)
The steps and any description are KEGG's general ones. This genome's genes are matched to them by orthology.
Class: Human Diseases > Drug resistance: antineoplastic

Interactions and regulation (reference wiring, genes placed by orthology)
- BGC 945 inhibits TYMS.
- Plevitrexed (INN) inhibits TYMS.
- Talotrexin ammonium (USAN) inhibits DHFR2/DHFR/105554484 [DHFR].
- Trimetrexate (USAN/INN) inhibits DHFR2/DHFR/105554484 [DHFR].
- CHUK/IKBKB/IKBKG indirectly activates NFKB1/RELA.
- NFKB1/RELA induces expression of TNF, IL1B and IL6.

Genes
- DHFR2 (105537611): dihydrofolate reductase [K00287; EC 1.5.1.3]
- DHFR (105550605): dihydrofolate reductase [K00287; EC 1.5.1.3]
- 105554484: dihydrofolate reductase [K00287; EC 1.5.1.3]
- MTR (105536891): methionine synthase isoform X1 [K00548; EC 2.1.1.13]
- TYMS (105551182): thymidylate synthase [K00560; EC 2.1.1.45]
- SHMT1 (105536039): serine hydroxymethyltransferase, cytosolic [K00600; EC 2.1.2.1]
- SHMT2 (105545564): serine hydroxymethyltransferase, mitochondrial isoform X1 [K00600; EC 2.1.2.1]
- ATIC (105528013): LOW QUALITY PROTEIN: bifunctional purine biosynthesis protein PURH [K00602; EC 2.1.2.3, 3.5.4.10]
- GGH (105541248): gamma-glutamyl hydrolase [K01307; EC 3.4.19.9]
- FPGS (105545331): folylpolyglutamate synthase [K01930; EC 6.3.2.17]
- NFKB1 (105548314): nuclear factor NF-kappa-B p105 subunit isoform X1 [K02580]
- TNF (105554159): tumor necrosis factor [K03156]
- CHUK (105537745): inhibitor of nuclear factor kappa-B kinase subunit alpha [K04467; EC 2.7.11.10]
- IL1B (105530451): interleukin-1 beta isoform X1 [K04519]
- RELA (105528449): transcription factor p65 isoform X1 [K04735]
- IL6 (105534984): interleukin-6 isoform X1 [K05405]
- ABCC1 (105547532): multidrug resistance-associated protein 1 [K05665; EC 7.6.2.3]
- ABCC2 (105537740): ATP-binding cassette, subfamily C (CFTR/MRP), member 2 [K05666]
- ABCC3 (105553250): ATP-binding cassette, subfamily C (CFTR/MRP), member 3 [K05667]
- ABCC5 (105543961): ATP-binding cassette, subfamily C (CFTR/MRP), member 5 [K05668]
- ABCC4 (105551428): ATP-binding cassette, subfamily C (CFTR/MRP), member 4 [K05673]
- ABCG2 (105547226): ATP-binding cassette sub-family G member 2 [K05681]
- IKBKB (105554929): inhibitor of nuclear factor kappa-B kinase subunit beta [K07209; EC 2.7.11.10]
- IKBKG (105534277): LOW QUALITY PROTEIN: NF-kappa-B essential modulator [K07210]
- GART (105553148): phosphoribosylamine--glycine ligase / phosphoribosylglycinamide formyltransferase / phosphoribosylformylglycinamidine cyclo-ligase [K11787; EC 6.3.4.13, 2.1.2.2, 6.3.3.1]
- FOLR2 (105549234): folate receptor beta isoform X1 [K13649]
- FOLR3 (105549237): folate receptor gamma [K13649]
- FOLR1 (105549266): folate receptor alpha [K13649]
- SLC19A1 (105555503): solute carrier family 19 (folate transporter), member 1 [K14609]
- SLC46A1 (105552040): MFS transporter, PCFT/HCP family, solute carrier family 46 (folate transporter), member 1 [K14613]
- MTHFR (105551372): methylenetetrahydrofolate reductase (NADPH) [K25004; EC 1.5.1.53]
